Organism: Calamus simplicifolius
Source: MapMan bin assignment (PLAZA 5.0)

Genes assigned to this bin (2):
- CALSI_Maker00003860
- CALSI_Maker00012554

MapMan bin: Redox homeostasis > thiol-based redox regulation > thioredoxin activities > Y-type thioredoxin
Identifier: 10.4.3.6
Parent bin: Redox homeostasis > thiol-based redox regulation > thioredoxin activities
